Organism: Lentzea guizhouensis. Proteins placed by automatic annotation (unreviewed entries).

Sub-pathway: AMP from ADP
Step 1 of 1: adenylate kinase (EC 2.7.4.3). Genes: adk (BBK82_17665, A0A1B2HIQ6)
  AMP + ATP = 2 ADP [RHEA:12973]

Sub-pathway: AMP from adenine
Step 1 of 1: adenine phosphoribosyltransferase (EC 2.4.2.7). Genes: apt (BBK82_25680, A0A1B2HMK8)
  AMP + diphosphate = 5-phospho-alpha-D-ribose 1-diphosphate + adenine [RHEA:16609]

Pathway: AMP biosynthesis via salvage pathway (purine metabolism) in Lentzea guizhouensis.
